Clusters of the STRING functional association network
Organism: Cyanidioschyzon merolae strain 10D

Riboflavin metabolism: CYME_CMJ229C, CYME_CMS202C, CYME_CMN100C, CYME_CMS445C, CYME_CMT190C, CYME_CML247C, CYME_CMQ053C, CYME_CMI238C, CYME_CMP119C, CYME_CMS352C
Riboflavin metabolic process, and RibD C-terminal domain: CYME_CML247C, CYME_CMQ053C, CYME_CMI238C, CYME_CMP119C, CYME_CMS352C
Citrate cycle (TCA cycle), and Arginine biosynthesis: CYME_CMB127C, CYME_CMK098C, CYME_CMM068C, CYME_CMM201C, CYME_CMM299C, CYME_CMO317C, CYME_CMQ234C, CYME_CMS272C, CYME_CMT412C, CYME_CMT582C, CYME_CMH132C, CYME_CMI273C, CYME_CMJ014C, CYME_CML168C, CYME_CMN233C, CYME_CMF068C, CYME_CMS327C, CYME_CMH008C, CYME_CMT216C, CYME_CML049C, CYME_CMM066C, CYME_CMA040C, CYME_CMB128C, CYME_CMC148C, CYME_CMQ191C, CYME_CMD058C, CYME_CMJ055C, CYME_CMJ293C, CYME_CMT561C, CYME_CML146C, CYME_CMM119C, CYME_CMN017C, CYME_CMB118C, CYME_CMN336C, CYME_CMP193C, CYME_CMJ301C, CYME_CMT256C, CYME_CMT611C, CYME_CMQ252C, CYME_CMR225C, CYME_CMT209C, pdhB, odpA
Tricarboxylic acid cycle, and Arginine biosynthesis: CYME_CMB127C, CYME_CMK098C, CYME_CMM068C, CYME_CMS272C, CYME_CMT412C, CYME_CMT582C, CYME_CMH132C, CYME_CMT216C, CYME_CML049C, CYME_CMM066C, CYME_CMA040C, CYME_CMB128C, CYME_CMC148C, CYME_CMQ191C, CYME_CMD058C, CYME_CMJ293C, CYME_CMT561C, CYME_CMM119C, CYME_CMB118C, CYME_CMP193C, CYME_CMJ301C, CYME_CMT611C, CYME_CMQ252C, CYME_CMT209C
Tricarboxylic acid cycle, and ATP citrate synthase activity: CYME_CMK098C, CYME_CMM068C, CYME_CMS272C, CYME_CMT412C, CYME_CMH132C, CYME_CMT216C, CYME_CMA040C, CYME_CMB128C, CYME_CMQ191C, CYME_CMJ293C, CYME_CMT561C, CYME_CMM119C, CYME_CMB118C, CYME_CMP193C, CYME_CMT611C, CYME_CMQ252C, CYME_CMT209C
Citrate synthase, and Malate dehydrogenase, type 2: CYME_CMK098C, CYME_CMM068C, CYME_CMA040C, CYME_CMB128C, CYME_CMQ191C, CYME_CMJ293C, CYME_CMM119C, CYME_CMB118C, CYME_CMP193C, CYME_CMT611C, CYME_CMQ252C
Citrate synthase, and ATP-grasp domain: CYME_CMM068C, CYME_CMA040C, CYME_CMB128C, CYME_CMB118C, CYME_CMT611C
Cytosolic large ribosomal subunit, and Ribosomal protein L6: CYME_CMD140C, CYME_CMH065C, CYME_CML304C, CYME_CMQ463C, CYME_CMJ289C, CYME_CMP175C, CYME_CMC145C, CYME_CMJ170C, CYME_CMC044C, CYME_CML305C, CYME_CML106C, CYME_CMQ118C
Isocitrate dehydrogenase [NAD(P)+] activity, and CoA-ligase: CYME_CMS272C, CYME_CMT412C, CYME_CMH132C, CYME_CMT216C, CYME_CMT561C, CYME_CMT209C
Mixed, incl. Ribosomal protein L6, and Ribosomal protein L15, conserved site: CYME_CMD140C, CYME_CMQ463C, CYME_CMJ289C, CYME_CMP175C, CYME_CMC145C, CYME_CML305C, CYME_CMQ118C
acetyl-CoA metabolic process, and Dihydrolipoyl dehydrogenase complex: CYME_CMM299C, CYME_CMQ234C, CYME_CMI273C, CYME_CML168C, CYME_CMN233C, CYME_CMF068C, CYME_CMS327C, CYME_CMH008C, CYME_CMJ055C, CYME_CML146C, CYME_CMN017C, CYME_CMT256C, pdhB, odpA
Dihydrolipoyl dehydrogenase complex: CYME_CMM299C, CYME_CMQ234C, CYME_CML168C, CYME_CMF068C, CYME_CMH008C, CYME_CMJ055C, CYME_CML146C
Pyruvate dehydrogenase complex: CYME_CMI273C, CYME_CMN233C, CYME_CMS327C, CYME_CMN017C, CYME_CMT256C
Valine, leucine and isoleucine biosynthesis, and Pyruvate/Phosphoenolpyruvate kinase-like domain superfamily: CYME_CMF012C, CYME_CMI142C, CYME_CMK041C, CYME_CMN181C, CYME_CMO094C, CYME_CMO144C, CYME_CMO208C, CYME_CMC188C, CYME_CMN285C, CYME_CMA030C, CYME_CMA145C, CYME_CME095C, CYME_CMJ002C, CYME_CMM229C, CYME_CMC021C, CYME_CMJ051C, CYME_CMK006C, CYME_CMP260C, CYME_CMQ337C, CYME_CMQ347C, CYME_CMS078C
Pyruvate/Phosphoenolpyruvate kinase-like domain superfamily, and L-lactate dehydrogenase: CYME_CMF012C, CYME_CMK041C, CYME_CMN285C, CYME_CMA030C, CYME_CMA145C, CYME_CME095C, CYME_CMC021C, CYME_CMJ051C, CYME_CMK006C, CYME_CMP260C, CYME_CMQ347C
Pyruvate kinase, and Carbon fixation: CYME_CMK041C, CYME_CMN285C, CYME_CMA030C, CYME_CME095C, CYME_CMC021C, CYME_CMP260C
L-lactate dehydrogenase, and FAD-linked oxidase, C-terminal: CYME_CMF012C, CYME_CMA145C, CYME_CMJ051C, CYME_CMK006C, CYME_CMQ347C
Valine, leucine and isoleucine biosynthesis: CYME_CMI142C, CYME_CMN181C, CYME_CMO094C, CYME_CMO144C, CYME_CMO208C, CYME_CMC188C, CYME_CMJ002C, CYME_CMM229C, CYME_CMQ337C, CYME_CMS078C
Valine, leucine and isoleucine biosynthesis: CYME_CMI142C, CYME_CMN181C, CYME_CMO144C, CYME_CMO208C, CYME_CMQ337C
Pentose phosphate pathway, and Glucose metabolic process: CYME_CMS195C, CYME_CMJ250C, CYME_CMJ305C, CYME_CMQ172C, CYME_CMC120C, CYME_CMO245C, CYME_CMT316C, CYME_CME145C, CYME_CMH052C, CYME_CMI084C, CYME_CMJ042C, CYME_CMK188C, CYME_CMO124C, CYME_CMO363C, CYME_CMP129C, CYME_CMQ067C, CYME_CMD041C, CYME_CMS159C, CYME_CMI224C, CYME_CMJ272C, CYME_CMK131C, CYME_CMB053C, CYME_CMQ359C, CYME_CMD184C, CYME_CMR014C, CYME_CMF097C, CYME_CMG166C, CYME_CMI196C, CYME_CMT314C, CYME_CMT362C, CYME_CMT497C, CYME_CML036C, CYME_CML059C, CYME_CMM167C, CYME_CMM196C, CYME_CMN311C, CYME_CMD040C, CYME_CMO276C, CYME_CMO291C, CYME_CMI049C, CYME_CMI162C, CYME_CML037C, CYME_CMT633C, CYME_CMM231C, CYME_CMO121C, CYME_CMO128C, CYME_CMO229C, CYME_CMT034C, CYME_CMT285C
Pentose phosphate pathway, and Glucose metabolic process: CYME_CMS195C, CYME_CMJ250C, CYME_CMJ305C, CYME_CMQ172C, CYME_CMC120C, CYME_CMO245C, CYME_CMT316C, CYME_CME145C, CYME_CMH052C, CYME_CMJ042C, CYME_CMK188C, CYME_CMO124C, CYME_CMO363C, CYME_CMP129C, CYME_CMQ067C, CYME_CMD041C, CYME_CMS159C, CYME_CMI224C, CYME_CMJ272C, CYME_CMK131C, CYME_CMQ359C, CYME_CMD184C, CYME_CMR014C, CYME_CMG166C, CYME_CMI196C, CYME_CMT314C, CYME_CMT362C, CYME_CMT497C, CYME_CMM167C, CYME_CMM196C, CYME_CMN311C, CYME_CMD040C, CYME_CMO276C, CYME_CMI049C, CYME_CMI162C, CYME_CMO121C, CYME_CMO128C, CYME_CMT034C, CYME_CMT285C
Glucose metabolic process, and Pentose phosphate pathway: CYME_CMS195C, CYME_CMJ250C, CYME_CMJ305C, CYME_CMQ172C, CYME_CMC120C, CYME_CMT316C, CYME_CME145C, CYME_CMJ042C, CYME_CMK188C, CYME_CMO124C, CYME_CMQ067C, CYME_CMS159C, CYME_CMI224C, CYME_CMJ272C, CYME_CMK131C, CYME_CMD184C, CYME_CMR014C, CYME_CMI196C, CYME_CMT362C, CYME_CMM167C, CYME_CMN311C, CYME_CMD040C, CYME_CMO276C, CYME_CMI049C, CYME_CMO121C, CYME_CMO128C, CYME_CMT034C, CYME_CMT285C
Carbon fixation in photosynthetic organisms: CYME_CMJ250C, CYME_CMJ305C, CYME_CMQ172C, CYME_CME145C, CYME_CMJ042C, CYME_CMI196C, CYME_CMT362C, CYME_CMM167C, CYME_CMI049C, CYME_CMO121C, CYME_CMO128C
Glyceraldehyde-3-phosphate dehydrogenase, type I, and Transketolase family: CYME_CMJ250C, CYME_CMJ305C, CYME_CMQ172C, CYME_CMJ042C, CYME_CMO121C
Cytosolic large ribosomal subunit: CYME_CMH065C, CYME_CML304C, CYME_CMJ170C, CYME_CMC044C, CYME_CML106C
Galactose metabolism, and Pentose-phosphate shunt, oxidative branch: CYME_CMS195C, CYME_CMC120C, CYME_CMT316C, CYME_CMO124C, CYME_CMQ067C, CYME_CMS159C, CYME_CMI224C, CYME_CMJ272C, CYME_CMD184C, CYME_CMR014C, CYME_CMD040C, CYME_CMO276C, CYME_CMT285C
Aldose 1-epimerase, and Phosphoglucomutase: CYME_CMT316C, CYME_CMO124C, CYME_CMJ272C, CYME_CMD040C, CYME_CMO276C
Fructose and mannose metabolism: CYME_CMO245C, CYME_CMH052C, CYME_CMO363C, CYME_CMP129C, CYME_CMD041C, CYME_CMQ359C, CYME_CMG166C, CYME_CMT314C, CYME_CMT497C, CYME_CMM196C, CYME_CMI162C
Phosphofructokinase, and Phosphoglucose isomerase: CYME_CMH052C, CYME_CMO363C, CYME_CMT497C, CYME_CMM196C, CYME_CMI162C
NADPH regeneration: CYME_CMI084C, CYME_CMB053C, CYME_CMF097C, CYME_CML036C, CYME_CML059C, CYME_CMO291C, CYME_CML037C, CYME_CMT633C, CYME_CMM231C, CYME_CMO229C
Pentose-phosphate shunt, non-oxidative branch, and Carbohydrate kinase, FGGY, N-terminal: CYME_CMI084C, CYME_CMF097C, CYME_CML059C, CYME_CMO291C, CYME_CMT633C
Valine, leucine and isoleucine degradation, and Lipid oxidation: CYME_CMJ222C, CYME_CMR380C, CYME_CMS315C, CYME_CMT072C, CYME_CMM132C, CYME_CMM189C, CYME_CMO322C, CYME_CMA042C, CYME_CMS299C, CYME_CMT071C, CYME_CML227C, CYME_CMM188C, CYME_CMN243C, CYME_CMC137C, CYME_CME087C, CYME_CMS395C, CYME_CMK115C, CYME_CMK139C, CYME_CMA068C, CYME_CMC080C, CYME_CMT073C, CYME_CMT089C, CYME_CML080C, CYME_CMT445C, CYME_CMR349C, CYME_CMT074C, accD, menB, accA
Valine, leucine and isoleucine degradation, and Beta oxidation of butanoyl-CoA to acetyl-CoA: CYME_CMJ222C, CYME_CMR380C, CYME_CMS315C, CYME_CMT072C, CYME_CMM132C, CYME_CMM189C, CYME_CMO322C, CYME_CMA042C, CYME_CMT071C, CYME_CML227C, CYME_CMN243C, CYME_CMC137C, CYME_CME087C, CYME_CMS395C, CYME_CMK115C, CYME_CMK139C, CYME_CMA068C, CYME_CMT073C, CYME_CMT089C, CYME_CML080C, CYME_CMT445C, CYME_CMR349C, CYME_CMT074C, menB
Valine, leucine and isoleucine degradation, and Beta oxidation of butanoyl-CoA to acetyl-CoA: CYME_CMR380C, CYME_CMT072C, CYME_CMM132C, CYME_CMM189C, CYME_CMO322C, CYME_CMA042C, CYME_CMT071C, CYME_CMN243C, CYME_CMC137C, CYME_CME087C, CYME_CMK115C, CYME_CMK139C, CYME_CMA068C, CYME_CMT073C, CYME_CML080C, CYME_CMT445C, CYME_CMT074C, menB
Butanoate metabolism, and enoyl-CoA hydratase activity: CYME_CMR380C, CYME_CMM189C, CYME_CMA042C, CYME_CMC137C, CYME_CME087C, CYME_CMK115C, CYME_CMA068C, CYME_CML080C, CYME_CMT445C, CYME_CMT074C
Butanoate metabolism: CYME_CMM189C, CYME_CMA042C, CYME_CMC137C, CYME_CME087C, CYME_CMT445C
D-ala D-ala ligase C-terminus, and Acetyl-CoA carboxylase: CYME_CMT072C, CYME_CMM132C, CYME_CMT071C, CYME_CMN243C, CYME_CMT073C
Electron transfer flavoprotein domain, and Electron-transferring-flavoprotein dehydrogenase activity: CYME_CMJ222C, CYME_CMS315C, CYME_CML227C, CYME_CMS395C, CYME_CMT089C
Carboxyl transferase domain, and Biotin/lipoate A/B protein ligase family: CYME_CMS299C, CYME_CMM188C, CYME_CMC080C, accD, accA
Glyoxylate and dicarboxylate metabolism, and Proton-transporting ATP synthase complex assembly: CYME_CMM177C, CYME_CMO239C, CYME_CMR066C, CYME_CMK141C, CYME_CMQ436C, CYME_CMF117C, CYME_CMS425C, CYME_CME118C, CYME_CMQ289C, CYME_CMJ086C, CYME_CMS429C, CYME_CMT388C, CYME_CMR117C, CYME_CMR421C, rbcS, petL, rbcL
